Organism: Muricaecibacterium torontonense. Proteins placed by automatic annotation (unreviewed entries).

Sub-pathway: nicotinate D-ribonucleotide from nicotinate
Step 1 of 1: nicotinate phosphoribosyltransferase (EC 6.3.4.21). Genes: E5334_07820 (A0A4S2F2A6)
  5-phospho-alpha-D-ribose 1-diphosphate + nicotinate + ATP + H2O = nicotinate beta-D-ribonucleotide + ADP + phosphate + diphosphate [RHEA:36163]

Sub-pathway: deamido-NAD(+) from nicotinate D-ribonucleotide
Step 1 of 1: nicotinate-nucleotide adenylyltransferase (EC 2.7.7.18). Genes: nadD (E5334_05200, A0A4S2F4A8)
  nicotinate beta-D-ribonucleotide + ATP + H(+) = deamido-NAD(+) + diphosphate [RHEA:22860]

Sub-pathway: NAD(+) from deamido-NAD(+) (L-Gln route)
Step 1 of 1: NAD(+) synthase (glutamine-hydrolyzing) (EC 6.3.5.1). Genes: nadE (E5334_01760, A0A4S2F453)
  deamido-NAD(+) + L-glutamine + ATP + H2O = L-glutamate + AMP + diphosphate + NAD(+) + H(+) [RHEA:24384]

Pathway: NAD(+) biosynthesis (cofactor biosynthesis) in Muricaecibacterium torontonense.
